Organism: Daucus carota subsp. Sativus
Source: CarrotCyc enzyme list, placed on PMN pathways by enzyme name (computationally predicted pathway/genome database)

Reaction steps:
1. L-cysteine + an unsulfurated [sulfur carrier] => L-alanine + a sulfurated [sulfur carrier] (EC 2.8.1.7)
   enzyme: cysteine desulfurase, encoded by DCAR_021423, DCAR_010258, DCAR_010778

Genes (3): DCAR_021423, DCAR_010258, DCAR_010778

This is the pathway L-cysteine degradation IV

Identifier: PWY-8452
Pathway class: L-cysteine Degradation
Evidence in the reference record: experimental
